Ribosome 30S subunit in Candidatus Woesearchaeota archaeon

Genome GCA_016432305.1 (Other_Archaea); 15 of 21 orthologous groups present.

- RpsB, Ribosomal protein S2 (COG0052): HYS32_03765 (QQG38694.1, 199 aa)
- RpsC, Ribosomal protein S3 (COG0092): HYS32_02125 (QQG39228.1, 260 aa)
- RpsD, Ribosomal protein S4 or related protein (COG0522): HYS32_03045 (QQG38558.1, 189 aa)
- RpsE, Ribosomal protein S5 (COG0098): HYS32_02200 (QQG39243.1, 267 aa)
- RpsG, Ribosomal protein S7 (COG0049): HYS32_04110 (QQG38755.1, 199 aa)
- RpsH, Ribosomal protein S8 (COG0096): HYS32_02175 (QQG39238.1, 130 aa)
- RpsI, Ribosomal protein S9 (COG0103): HYS32_03010 (QQG38552.1, 140 aa)
- RpsJ, Ribosomal protein S10 (COG0051): HYS32_04170 (QQG38766.1, 102 aa)
- RpsK, Ribosomal protein S11 (COG0100): HYS32_03035 (QQG38556.1, 143 aa)
- RpsL, Ribosomal protein S12 (COG0048): HYS32_04105 (QQG38754.1, 145 aa)
- RpsM, Ribosomal protein S13 (COG0099): HYS32_03050 (QQG38559.1, 160 aa)
- RpsN, Ribosomal protein S14 (COG0199): HYS32_02170 (QQG39237.1, 76 aa)
- RpsO, Ribosomal protein S15P/S13E (COG0184): HYS32_01425 (QQG39099.1, 150 aa)
- RpsQ, Ribosomal protein S17 (COG0186): HYS32_02145 (QQG39232.1, 114 aa)
- RpsS, Ribosomal protein S19 (COG0185): HYS32_02115 (QQG39226.1, 131 aa)
Not found in this genome: RpsA (COG0539), RpsF (COG0360), RpsP (COG0228), RpsR (COG0238), RpsT (COG0268), RpsU (COG0828)
